# Photosynthesis > photophosphorylation > photosystem II > photosynthetic acclimation > regulatory phosphorylation > phosphatase (PPH1/TAP38)

Organism: Trifolium pratense
Source: MapMan bin assignment (PLAZA 5.0)

Genes assigned to this bin (1):
- TPR.G33659

Identifier: 1.1.1.5.1.3
Parent bin: Photosynthesis > photophosphorylation > photosystem II > photosynthetic acclimation > regulatory phosphorylation
